# Naphthalene degradation - Lactobacillus ultunensis
KEGG pathway luu00626
Organism: Lactobacillus ultunensis (Prokaryotes > Bacteria > Bacilli > Lactobacillus)
Genes are placed on KEGG's reference pathway by orthology. The organism may not use every step.
Class: Metabolism > Xenobiotics biodegradation and metabolism

Reactions:
1-Hydroxymethylnaphthalene => 1-Naphthaldehyde. 1-Hydroxymethylnaphthalene + NAD+ <=> 1-Naphthaldehyde + NADH + H+ (R06917, EC 1.1.1.1). Catalysed by acetaldehyde dehydrogenase / alcohol dehydrogenase: adhE (H4B44_08975).
(2-Naphthyl)methanol => 2-Naphthaldehyde. (2-Naphthyl)methanol + NAD+ <=> 2-Naphthaldehyde + NADH + H+ (R06927, EC 1.1.1.1). Catalysed by acetaldehyde dehydrogenase / alcohol dehydrogenase: adhE.
